# Carbon fixation pathways in prokaryotes - Prauserella marina
KEGG pathway pmad00720
Organism: Prauserella marina (Prokaryotes > Bacteria > Actinomycetota > Prauserella)
The steps and any description are KEGG's general ones. This genome's genes are matched to them by orthology.
Class: Metabolism > Energy metabolism

Reductive citrate cycle (Arnon-Buchanan cycle) (module M00173, partly present)
1) Acetyl-CoA => Pyruvate. 2 Reduced ferredoxin + Acetyl-CoA + CO2 + 2 H+ <=> 2 Oxidized ferredoxin + Pyruvate + CoA (R01196, EC 1.2.7.11). Catalysed by 2-oxoglutarate/2-oxoacid ferredoxin oxidoreductase subunit alpha: BAY61_02245; 2-oxoglutarate/2-oxoacid ferredoxin oxidoreductase subunit beta: BAY61_02240.
2) Pyruvate => Phosphoenolpyruvate. ATP + Pyruvate + Orthophosphate <=> AMP + Phosphoenolpyruvate + Diphosphate (R00206, EC 2.7.9.1). Catalysed by pyruvate, orthophosphate dikinase: BAY61_19175.
3) Phosphoenolpyruvate => Oxaloacetate. Reaction R00345. No gene is listed for this step.
  Alternative to steps 2-3: Pyruvate => Oxaloacetate. ATP + Pyruvate + HCO3- <=> ADP + Orthophosphate + Oxaloacetate (R00344, EC 6.4.1.1). Catalysed by pyruvate carboxylase: BAY61_06495.
4) Oxaloacetate => (S)-Malate. (S)-Malate + NAD+ <=> Oxaloacetate + NADH + H+ (R00342, EC 1.1.1.37). Catalysed by malate dehydrogenase: BAY61_10475, BAY61_15355.
5) (S)-Malate <=> Fumarate. (S)-Malate <=> Fumarate + H2O (R01082, EC 4.2.1.2). Catalysed by fumarate hydratase, class I: BAY61_11050; fumarate hydratase, class II: aspA (BAY61_26565).
6) Fumarate <=> Succinate. Quinone + Succinate <=> Hydroquinone + Fumarate (R02164, EC 1.3.5.1). Catalysed by succinate dehydrogenase flavoprotein subunit: BAY61_03450, BAY61_12345, sdhA (BAY61_18915), BAY61_23710; succinate dehydrogenase iron-sulfur subunit: BAY61_03445, BAY61_18910, BAY61_23705; succinate dehydrogenase cytochrome b subunit: BAY61_03460, BAY61_18920; succinate dehydrogenase membrane anchor subunit: BAY61_03455.
7) Succinate => Succinyl-CoA. ATP + Succinate + CoA <=> ADP + Orthophosphate + Succinyl-CoA (R00405, EC 6.2.1.5). Catalysed by succinyl-CoA synthetase alpha subunit: BAY61_03240, BAY61_23655; succinyl-CoA synthetase beta subunit: BAY61_03235, BAY61_23650.
8) Succinyl-CoA => 2-Oxoglutarate. 2 Reduced ferredoxin + Succinyl-CoA + CO2 + 2 H+ <=> 2 Oxidized ferredoxin + 2-Oxoglutarate + CoA (R01197, EC 1.2.7.11, 1.2.7.3). Catalysed by 2-oxoglutarate/2-oxoacid ferredoxin oxidoreductase subunit alpha: BAY61_02245; 2-oxoglutarate/2-oxoacid ferredoxin oxidoreductase subunit beta: BAY61_02240.
9) 2-Oxoglutarate => Isocitrate. Isocitrate + NADP+ <=> 2-Oxoglutarate + CO2 + NADPH + H+ (R00267, EC 1.1.1.42). Catalysed by isocitrate dehydrogenase: BAY61_03335.
10) Isocitrate => cis-Aconitate. Isocitrate <=> cis-Aconitate + H2O (R01900, EC 4.2.1.3). Catalysed by aconitate hydratase A / 2-methylisocitrate dehydratase: BAY61_17150.
11) cis-Aconitate => Citrate. Citrate <=> cis-Aconitate + H2O (R01325, EC 4.2.1.3). Catalysed by aconitate hydratase A / 2-methylisocitrate dehydratase: BAY61_17150.
12) Citrate => (3S)-Citryl-CoA. Reaction R01322. No gene is listed for this step.
13) (3S)-Citryl-CoA => Oxaloacetate + Acetyl-CoA. Reaction R00354. No gene is listed for this step.

Further reactions
  Acetyl-CoA => Malonyl-CoA. ATP + Acetyl-CoA + HCO3- <=> ADP + Orthophosphate + Malonyl-CoA (R00742, EC 6.4.1.2). Catalysed by acetyl-CoA carboxylase, biotin carboxylase subunit: BAY61_01500; acetyl-CoA carboxylase biotin carboxyl carrier protein: BAY61_26055.
  (S)-Methylmalonyl-CoA => (R)-Methylmalonyl-CoA. (R)-Methylmalonyl-CoA <=> (S)-Methylmalonyl-CoA (R02765, EC 5.1.99.1). Catalysed by methylmalonyl-CoA/ethylmalonyl-CoA epimerase: BAY61_24420, BAY61_24640, BAY61_24655, BAY61_24680.
  (R)-Methylmalonyl-CoA <=> Succinyl-CoA (R00833, EC 5.4.99.2). Catalysed by methylmalonyl-CoA mutase: BAY61_03625, BAY61_03630.
  L-Malyl-CoA <=> Acetyl-CoA + Glyoxylate (R00473, EC 4.1.3.24). Catalysed by malyl-CoA/(S)-citramalyl-CoA lyase: BAY61_00315.
  Propanoyl-CoA => L-erythro-3-Methylmalyl-CoA. Propanoyl-CoA + Glyoxylate <=> L-erythro-3-Methylmalyl-CoA (R00934, EC 4.1.3.24). Catalysed by malyl-CoA/(S)-citramalyl-CoA lyase: BAY61_00315.
  2-Methylfumaryl-CoA <=> 3-Methylfumaryl-CoA (R09283, EC 5.4.1.3). Catalysed by 2-methylfumaryl-CoA isomerase: BAY61_15145.
  (3S)-Citramalyl-CoA <=> Acetyl-CoA + Pyruvate (R00237, EC 4.1.3.25). Catalysed by malyl-CoA/(S)-citramalyl-CoA lyase: BAY61_00315.
  Acetoacetyl-CoA => Acetyl-CoA. 2 Acetyl-CoA <=> CoA + Acetoacetyl-CoA (R00238, EC 2.3.1.9). Catalysed by acetyl-CoA C-acetyltransferase: BAY61_11005, BAY61_13230, BAY61_15185, BAY61_16040, BAY61_16095, BAY61_16115, BAY61_16230, BAY61_17775, BAY61_18485, BAY61_19430, BAY61_24415, BAY61_25780, BAY61_26720, BAY61_31125, BAY61_31225.
  10-Formyltetrahydrofolate => 5,10-Methenyltetrahydrofolate. 5,10-Methenyltetrahydrofolate + H2O <=> 10-Formyltetrahydrofolate + H+ (R01655, EC 3.5.4.9). Catalysed by methylenetetrahydrofolate dehydrogenase (NADP+) / methenyltetrahydrofolate cyclohydrolase: BAY61_03305.
  5,10-Methenyltetrahydrofolate => 5,10-Methylenetetrahydrofolate. 5,10-Methylenetetrahydrofolate + NADP+ <=> 5,10-Methenyltetrahydrofolate + NADPH (R01220, EC 1.5.1.5). Catalysed by methylenetetrahydrofolate dehydrogenase (NADP+) / methenyltetrahydrofolate cyclohydrolase: BAY61_03305.
  5,10-Methylenetetrahydrofolate => 5-Methyltetrahydrofolate. 5-Methyltetrahydrofolate + NAD+ <=> 5,10-Methylenetetrahydrofolate + NADH + H+ (R07168, EC 1.5.1.54). Catalysed by methylenetetrahydrofolate reductase (NADH): BAY61_18600, BAY61_22770, BAY61_23835.
  Acetyl phosphate <=> Acetate. ATP + Acetate <=> ADP + Acetyl phosphate (R00315, EC 2.7.2.1). Catalysed by acetate kinase: BAY61_02460.
  Acetate => Acetyl-CoA. ATP + Acetate + CoA <=> AMP + Diphosphate + Acetyl-CoA (R00235, EC 6.2.1.1). Catalysed by acetyl-CoA synthetase: BAY61_21925, BAY61_29150.
